DNA replication - Nostoc edaphicum
KEGG pathway ned03030
Organism: Nostoc edaphicum (Prokaryotes > Bacteria > Cyanobacteriota > Nostoc)
Projected from a reference pathway through KEGG orthologs, so not all of it need apply to this organism.
Class: Genetic Information Processing > Replication and repair

[Genes]
* HUN01_08375: 3'-5' exonuclease [K02342; EC 2.7.7.7]
* HUN01_11195: trans-splicing intein-formed DNA polymerase III subunit alpha C-terminal partner DnaE-C [K02337; EC 2.7.7.7]
* HUN01_30775: DNA polymerase III subunit alpha [K02337; EC 2.7.7.7]
* dnaX (HUN01_07690): DNA polymerase III subunit gamma/tau [K02343; EC 2.7.7.7]
* HUN01_04175: AAA family ATPase [K02341; EC 2.7.7.7]
* holA (HUN01_12070): DNA polymerase III subunit delta [K02340; EC 2.7.7.7]
* HUN01_34430: DNA polymerase III subunit beta [K02338; EC 2.7.7.7]
* dnaB (HUN01_00710): replicative DNA helicase [K02314; EC 5.6.2.3]
* HUN01_01750: replicative DNA helicase [K02314; EC 5.6.2.3]
* dnaB (HUN01_24690): replicative DNA helicase [K02314; EC 5.6.2.3]
* dnaB (HUN01_28485): replicative DNA helicase [K02314; EC 5.6.2.3]
* HUN01_24390: DNA primase [K02316; EC 2.7.7.101]
* HUN01_21540: single-stranded DNA-binding protein [K03111]
* rnhA (HUN01_03670): ribonuclease HI [K03469; EC 3.1.26.4]
* HUN01_14770: ribonuclease HII [K03470; EC 3.1.26.4]
* ligA (HUN01_31705): NAD-dependent DNA ligase LigA [K01972; EC 6.5.1.2]
